Fatty acids biosynthesis in Gardnerella vaginalis ATCC 14019

Genome GCF_000159155.2 (Actinomycetota); 4 of 15 orthologous groups present.

- FabD, Malonyl CoA-acyl carrier protein transacylase (COG0331; EC 2.3.1.39): HMPREF0421_RS05920 (WP_013399750.1, 3182 aa)
  holo-[ACP] + malonyl-CoA = malonyl-[ACP] + CoA
- FabG, 3-oxoacyl-[acyl-carrier-protein] reductase (COG1028; EC 1.1.1.100): HMPREF0421_RS03385 (WP_004111884.1, 263 aa), HMPREF0421_RS04930 (WP_226988331.1, 185 aa)
  a (3R)-hydroxyacyl-[ACP] + NADP(+) = a 3-oxoacyl-[ACP] + NADPH + H(+)
- FabB, 3-oxoacyl-[acyl-carrier-protein] synthase (COG0304; EC 2.3.1.41): HMPREF0421_RS05920 (WP_013399750.1, 3182 aa)
  a fatty acyl-[ACP] + malonyl-[ACP] + H(+) = a 3-oxoacyl-[ACP] + holo-[ACP] + CO2
- PaaJ, Acetyl-CoA acetyltransferase (COG0183; EC 2.3.1.9): HMPREF0421_RS05340 (WP_009994898.1, 416 aa)
  2 acetyl-CoA = acetoacetyl-CoA + CoA
Not found in this genome: AccA (COG0825), AccB (COG0511), AccC (COG0439), AccD (COG0777), FabH (COG0332), FabA (COG0764), FabI (COG0623), FadB (COG1250), CaiD (COG1024), CaiA (COG1960), AcpP (COG0236)
